Organism: Agathobacter rectalis ATCC 33656. Proteins placed by automatic annotation (unreviewed entries).

Sub-pathway: L-leucine from 3-methyl-2-oxobutanoate
Step 1 of 4: 2-isopropylmalate synthase (EC 2.3.3.13). Genes: leuA (EUBREC_2332, C4ZDA3)
  3-methyl-2-oxobutanoate + acetyl-CoA + H2O = (2S)-2-isopropylmalate + CoA + H(+) [RHEA:21524]
Step 2 of 4: 3-isopropylmalate dehydratase (EC 4.2.1.33). Genes: leuD (EUBREC_1995, C4ZBK4), leuC (EUBREC_1996, C4ZBK5)
  (2R,3S)-3-isopropylmalate = (2S)-2-isopropylmalate [RHEA:32287]
Step 3 of 4: 3-isopropylmalate dehydrogenase (EC 1.1.1.85). Genes: leuB (EUBREC_1878, C4ZAW7)
  (2R,3S)-3-isopropylmalate + NAD(+) = 4-methyl-2-oxopentanoate + CO2 + NADH [RHEA:32271]
Step 4 of 4: branched-chain-amino-acid transaminase (EC 2.6.1.42). Genes: EUBREC_2380 (C4ZEZ0)
  L-isoleucine + 2-oxoglutarate = (S)-3-methyl-2-oxopentanoate + L-glutamate [RHEA:24801]
  L-leucine + 2-oxoglutarate = 4-methyl-2-oxopentanoate + L-glutamate [RHEA:18321]
  L-valine + 2-oxoglutarate = 3-methyl-2-oxobutanoate + L-glutamate [RHEA:24813]

Pathway: L-leucine biosynthesis (amino-acid biosynthesis) in Agathobacter rectalis ATCC 33656.
